One subsystem of KBase model GCF_000242935.2, a genome-scale metabolic model of Opitutaceae bacterium TAV5: 8 reactions and 7 genes.
The model file names no subsystems; reactions are grouped by the subsystem or pathway that their identifiers have in BiGG, VMH, KEGG or MetaCyc, so a group may be only a fragment of its pathway.

reaction | equation | compartment | EC | gene rule | PMID
pyridoxine 5'-phosphate synthase | 1-deoxy-D-xylulose5-phosphate + 3-Amino-2-oxopropyl phosphate -> 2 H2O + Phosphate + H+ + Pyridoxine phosphate | cytosol | 2.6.99.2 | OPIT5_RS23700 | -
Pyridoxine 5-phosphate:oxygen oxidoreductase (deaminating) | O2 + Pyridoxine phosphate -> Pyridoxal phosphate + H2O2 | cytosol | 1.4.3.5 | OPIT5_RS28990 and OPIT5_RS02760 | -
D-erythrose 4-phosphate:NAD+ oxidoreductase | H2O + NAD + D-Erythrose4-phosphate -> NADH + 2 H+ + 4-Phosphoerythronate | cytosol | 1.2.1.72 | OPIT5_RS06565 | -
Pyridoxamine-5'-phosphate:oxygen oxidoreductase (deaminating) | H2O + O2 + Pyridoxamine phosphate -> NH3 + Pyridoxal phosphate + H2O2 | cytosol | 1.4.3.5 | OPIT5_RS28990 and OPIT5_RS02760 | -
NAD-dependent threonine 4-phosphate dehydrogenase | NAD + 4-(Phosphonooxy)-threonine <-> NADH + H+ + 2-Amino-3-oxo-4-phosphonooxybutyrate | cytosol | 1.1.1.262 | OPIT5_RS26335 | -
O-Phospho-4-hydroxy-L-threonine phospho-lyase (adding water) | H2O + 4-(Phosphonooxy)-threonine -> Phosphate + 4-Hydroxy-L-threonine | cytosol | 4.2.3.1 | OPIT5_RS18435 | -
O-Phospho-4-hydroxy-L-threonine:2-oxoglutarate aminotransferase | 2-Oxoglutarate + 4-(Phosphonooxy)-threonine <-> L-Glutamate + 2-Oxo-3-hydroxy-4-phosphobutanoate | cytosol | 2.6.1.52 | OPIT5_RS16440 | -
Pyridoxal 5-phosphate synthase | L-Glutamine + Glyceraldehyde3-phosphate + D-Ribulose5-phosphate -> 3 H2O + Phosphate + Pyridoxal phosphate + L-Glutamate + H+ | cytosol | - | - | -

Genes: OPIT5_RS23700, OPIT5_RS06565, OPIT5_RS28990, OPIT5_RS02760, OPIT5_RS26335, OPIT5_RS18435, OPIT5_RS16440

Subsystem: Vitamin B6 metabolism